# Protein translocation > nucleus > nucleocytoplasmic transport > nuclear pore complex (NPC) > nuclear basket > nucleoporin (NUP1/NUP136)

Organism: Helianthus annuus
Source: MapMan bin assignment (PLAZA 5.0)

Genes assigned to this bin (6):
- HanXRQChr02g0049311
- HanXRQChr07g0194411
- HanXRQChr07g0195171
- HanXRQChr07g0195181
- HanXRQChr08g0217351
- HanXRQChr11g0322911

Identifier: 23.5.1.1.5.3
Parent bin: Protein translocation > nucleus > nucleocytoplasmic transport > nuclear pore complex (NPC) > nuclear basket
